NAD(+) biosynthesis in Glacieibacterium arshaanense

Class: Cofactor biosynthesis. Proteins placed by automatic annotation (unreviewed entries).

Sub-pathway: iminoaspartate from L-aspartate (oxidase route)
Step 1 of 1: L-aspartate oxidase (EC 1.4.3.16). Genes: EUV02_15235 (A0A4Y9EJM3)
  L-aspartate + O2 = iminosuccinate + H2O2 [RHEA:25876]

Sub-pathway: quinolinate from L-kynurenine
Step 2 of 3: kynureninase (EC 3.7.1.3). Genes: kynU (EUV02_00815, A0A4Y9EPS7)
  L-kynurenine + H2O = anthranilate + L-alanine + H(+) [RHEA:16813]
  3-hydroxy-L-kynurenine + H2O = 3-hydroxyanthranilate + L-alanine + H(+) [RHEA:25143]

Sub-pathway: quinolinate from iminoaspartate
Step 1 of 1: quinolinate synthase (EC 2.5.1.72). Genes: nadA (EUV02_10515, A0A4Y9ENZ8)
  iminosuccinate + dihydroxyacetone phosphate = quinolinate + phosphate + 2 H2O + H(+) [RHEA:25888]

Sub-pathway: nicotinate D-ribonucleotide from quinolinate
Step 1 of 1: nicotinate-nucleotide diphosphorylase (carboxylating) (EC 2.4.2.19). Genes: nadC (EUV02_10520, A0A4Y9EPM7)
  nicotinate beta-D-ribonucleotide + CO2 + diphosphate = quinolinate + 5-phospho-alpha-D-ribose 1-diphosphate + 2 H(+) [RHEA:12733]

Sub-pathway: deamido-NAD(+) from nicotinate D-ribonucleotide
Step 1 of 1: nicotinate-nucleotide adenylyltransferase (EC 2.7.7.18). Genes: nadD (EUV02_12885, A0A4Y9EKG9)
  nicotinate beta-D-ribonucleotide + ATP + H(+) = deamido-NAD(+) + diphosphate [RHEA:22860]

Sub-pathway: NAD(+) from deamido-NAD(+) (L-Gln route)
Step 1 of 1: NAD(+) synthase (glutamine-hydrolyzing) (EC 6.3.5.1). Genes: nadE (EUV02_14230, A0A4Y9EKV6)
  deamido-NAD(+) + L-glutamine + ATP + H2O = L-glutamate + AMP + diphosphate + NAD(+) + H(+) [RHEA:24384]
